# Phosphotransferase system (PTS) - Acinetobacter calcoaceticus
KEGG pathway acal02060
Organism: Acinetobacter calcoaceticus (Prokaryotes > Bacteria > other Gammaproteobacteria > Acinetobacter)
Projected from a reference pathway through KEGG orthologs, so not all of it need apply to this organism.
Class: Environmental Information Processing > Membrane transport

[Interactions and regulation (reference wiring, genes placed by orthology)]
- BUM88_11140 [fruB] activates BUM88_11150 [fruA] by phosphorylation.
- BUM88_11145 [fruK] is linked to beta-D-Fructose 1,6-bisphosphate (relation type not given).
- BUM88_02000 [ptsP] activates BUM88_02885 [ptsO] by phosphorylation.

[Genes]
- BUM88_11140: phosphoenolpyruvate--protein phosphotransferase [K23993; EC 2.7.3.9, 2.7.1.202]
- BUM88_11150: PTS fructose transporter subunit IIBC [K02770; EC 2.7.1.202]
- BUM88_11145: 1-phosphofructokinase [K00882; EC 2.7.1.56]
- BUM88_02000: phosphoenolpyruvate--protein phosphotransferase [K08484; EC 2.7.3.9]
- BUM88_02885: phosphocarrier protein HPr [K08485]
